MapMan bin: Solute transport > channels > chloride anion channel (VCCN)
Species: Chenopodium quinoa
Database: MapMan bin assignment (PLAZA 5.0)
Identifier: 24.3.8
Parent bin: Solute transport > channels

Genes assigned to this bin (2):
- LOC110731522 (UPF0187 protein At3g61320, chloroplastic-like)
- LOC110713986 (UPF0187 protein At3g61320, chloroplastic-like)
